Organism: Lactococcus hircilactis. Proteins placed by automatic annotation (unreviewed entries).

Sub-pathway: 2-oxobutanoate from L-threonine
Step 1 of 1: threonine ammonia-lyase (EC 4.3.1.19). Genes: ilvA (GHI93_09965, A0A7X2D181)
  L-threonine = 2-oxobutanoate + NH4(+) [RHEA:22108]

Sub-pathway: L-isoleucine from 2-oxobutanoate
Step 1 of 4: acetolactate synthase (EC 2.2.1.6). Genes: GHI93_09950 (A0A7X1Z9J1), ilvN (GHI93_09955, A0A7X1ZAG0)
  2 pyruvate + H(+) = (2S)-2-acetolactate + CO2 [RHEA:25249]
Step 2 of 4: ketol-acid reductoisomerase (NADP(+)) (EC 1.1.1.86); ketol-acid reductoisomerase [NAD(P)(+)] (EC 1.1.1.383). Genes: ilvC (GHI93_09960, A0A7X1Z9C3)
  (2R)-2,3-dihydroxy-3-methylbutanoate + NADP(+) = (2S)-2-acetolactate + NADPH + H(+) [RHEA:22068]
  (2R,3R)-2,3-dihydroxy-3-methylpentanoate + NADP(+) = (S)-2-ethyl-2-hydroxy-3-oxobutanoate + NADPH + H(+) [RHEA:13493]
Step 3 of 4: dihydroxy-acid dehydratase (EC 4.2.1.9). Genes: ilvD (GHI93_09945, A0A7X1ZBG0)
  (2R,3R)-2,3-dihydroxy-3-methylpentanoate = (S)-3-methyl-2-oxopentanoate + H2O [RHEA:27694]
  (2R)-2,3-dihydroxy-3-methylbutanoate = 3-methyl-2-oxobutanoate + H2O [RHEA:24809]
Step 4 of 4: branched-chain-amino-acid transaminase (EC 2.6.1.42). Genes: GHI93_00890 (A0A7X1Z855)
  L-valine + 2-oxoglutarate = 3-methyl-2-oxobutanoate + L-glutamate [RHEA:24813]
  L-leucine + 2-oxoglutarate = 4-methyl-2-oxopentanoate + L-glutamate [RHEA:18321]
  L-isoleucine + 2-oxoglutarate = (S)-3-methyl-2-oxopentanoate + L-glutamate [RHEA:24801]

Pathway: L-isoleucine biosynthesis (amino-acid biosynthesis) in Lactococcus hircilactis.
